EMBL GEMs Geobacter sulfurreducens PCA: Reactions with no subsystem
Organism: Geobacter sulfurreducens PCA
10 reactions and 6 genes.

reaction | equation | compartment | EC | gene rule | PMID
ASR2: Arsenate reductase (thioredoxin) | Arsenate + Reduced thioredoxin -> Arsenite + H2O + Oxidized thioredoxin | cytosol | 1.20.4.4 | NP_953995.1 | -
CMLDC: 4 carboxymuconolactone decarboxylase | 4-Carboxymuconolactone -> CO2 + H+ + 5-Oxo-4,5-dihydrofuran-2-acetate | cytosol | 4.1.1.44 | - | -
GRXR: Glutaredoxin reductase | Glutaredoxin (oxidized) + 2 Reduced glutathione -> Glutaredoxin (reduced) + Oxidized glutathione | cytosol | 1.8.4.2 | NP_951624.4 | -
SCYSSL_1: SCYSSL | 2 Reduced glutathione + S-Sulfo-L-cysteine <-> L-Cysteine + Oxidized glutathione + H+ + Sulfite | cytosol | - | - | -
CYSLY3: Cysteine lyase (nadph) | L-Cysteine + H+ + NADPH -> L-Alanine + Hydrogen sulfide + NADP+ | cytosol | - | NP_952917.1 | -
Growth: Biomass reaction | 0.000215957 10-Formyltetrahydrofolate + 0.497466 L-Alanine + 0.000215957 S-Adenosyl-L-methionine + 0.286451 L-Arginine + 0.233442 L-Asparagine + 0.233442 L-Aspartate + 52.4155 ATP + 0.00504062 Calcium + 0.00504062 Chloride + 0.000557809 CoA + 9.68419e-05 Co2+ + 0.129292 CTP + 0.000686609 Cu2+ + 0.0886878 L-Cysteine + 0.0253397 DATP + 0.0261638 DCTP + 0.0261638 DGTP + 0.0253397 DTTP + 0.000215957 FAD + 0.00650293 Fe2+ + 0.00756142 Fe3+ + 0.254849 L-Glutamine + 0.254849 L-Glutamate + 0.59329 Glycine + 0.208303 GTP + 47.0666 H2O + 0.0917461 L-Histidine + 0.281354 L-Isoleucine + 0.189029 Potassium + 0.436303 L-Leucine + 0.332324 L-Lysine + 0.148832 L-Methionine + 0.00840103 Magnesium + 0.000215957 5,10-Methylenetetrahydrofolate + 0.000669178 Mn2+ + 9.68419e-05 Menaquinol 8 + 0.00177318 NAD+ + 0.000432883 NADP+ + 0.179414 L-Phenylalanine + 0.214074 L-Proline + 0.000215957 Pyridoxal 5'-phosphate + 0.000215957 Riboflavin + 0.208977 L-Serine + 0.004201 Sulfate + 0.000215957 5,6,7,8-Tetrahydrofolate + 0.000215957 Thiamine diphosphate + 0.245675 L-Threonine + 0.0550478 L-Tryptophan + 0.133541 L-Tyrosine + 0.0968419 Undecaprenyl-diphospho-N-acetylmuramoyl-(N-acetylglucosamine)-L-ala-D-glu-meso-2,6-diaminopimeloyl-D-ala-D-ala + 0.139553 UTP + 0.409798 L-Valine + 0.000330231 Zinc -> 52.2462 ADP + 52.2462 H+ + 52.242 Phosphate + 0.749462 Diphosphate | cytosol | - | - | -
XYLI2i: Xylose isomerase | D-Fructose -> D-Glucose | cytosol | 5.3.1.5 | - | -
AOR_CL: Acetaldehyde:ferredoxin oxidoreductase | Acetaldehyde + H2O + Ferredoxin (oxidized form 4:2) -> Acetate + 3 H+ + Ferredoxin (reduced form 4:2) | cytosol | - | NP_951964.1 | -
FRNDPR2r_1: Ferredoxin : nadp reductase | H+ + NADH + 2 NADP+ + Ferredoxin (reduced form 4:2) -> NAD+ + 2 NADPH + Ferredoxin (oxidized form 4:2) | cytosol | - | NP_954099.1 | -
CPPPGOAN2_1: Oxygen Independent coproporphyrinogen-III oxidase | 2 S-Adenosyl-L-methionine + Coproporphyrinogen III + 2 NADPH + 2 Ferredoxin (oxidized form 4:2) -> 2 CO2 + 2 5'-Deoxyadenosine + 2 H+ + 2 L-Methionine + 2 NADP+ + Protoporphyrinogen IX + 2 Ferredoxin (reduced form 4:2) | cytosol | - | NP_953276.1 | -

Genes: NP_951964.1, NP_953995.1, NP_953276.1, NP_952917.1, NP_954099.1, NP_951624.4